Organism: Pengzhenrongella sicca. Proteins placed by automatic annotation (unreviewed entries).

Sub-pathway: glycine from L-serine
Step 1 of 1: glycine hydroxymethyltransferase (EC 2.1.2.1). Genes: glyA (J4E96_02870, A0A8A4ZFA6)
  (6R)-5,10-methylene-5,6,7,8-tetrahydrofolate + glycine + H2O = (6S)-5,6,7,8-tetrahydrofolate + L-serine [RHEA:15481]

Pathway: glycine biosynthesis (amino-acid biosynthesis) in Pengzhenrongella sicca.
